AGORA2 Enterobacter lignolyticus SCF1: Glyoxylate and dicarboxylate metabolism
Organism: Enterobacter lignolyticus SCF1
13 reactions and 19 genes.

1. Formate Dehydrogenase (FDH), EC 1.2.1.2
   Formate + NAD+ -> CO2 + NADH  (cytosol)
   Genes: ENTCL_RS11695 or (ENTCL_RS11705 or ENTCL_RS11710) or ENTCL_RS11700 or (ENTCL_RS21910 or ENTCL_RS21905) or ENTCL_RS21920 or ENTCL_RS21915 or ENTCL_RS21900

2. Glycolaldehyde dehydrogenase (GCALDDr), EC 1.2.1.21
   glycolaldehyde + H2O + NAD+ <-> glycolate + 2 H+ + NADH  (cytosol)
   Genes: ENTCL_RS11145

3. Glyoxylate synthase, reversible (GLXS), EC 2.3.3.9
   CoA + H+ + L-malate <-> Acetyl-CoA + glyoxylate + H2O  (cytosol)
   Genes: 701347.4.4229_44.peg

4. glyoxalate carboligase (GLXCL), EC 4.1.1.47
   2 glyoxylate + H+ -> 2-Hydroxy-3-oxopropanoate + CO2  (cytosol)
   Genes: ENTCL_RS17450

5. hydroxypyruvate isomerase (HPYRI), EC 5.3.1.22
   3-hydroxypyruvate <-> 2-Hydroxy-3-oxopropanoate  (cytosol)
   Genes: ENTCL_RS17455

6. tartronate semialdehyde reductase irreversible (TRSAR)
   2-Hydroxy-3-oxopropanoate + H+ + NADH -> D-glycerate + NAD+  (cytosol)
   Genes: ENTCL_RS17460

7. (R,R)-tartrate carboxy-lyase (D-glycerate-forming) (TARCGLYL), EC 4.1.1.73
   H+ + L-tartrate <-> CO2 + D-glycerate  (cytosol)
   Genes: ENTCL_RS13985 and ENTCL_RS13985

8. tartronate semialdehyde reductase, NADP (TRSARry), EC 1.1.1.60
   2-Hydroxy-3-oxopropanoate + H+ + NADPH <-> D-glycerate + NADP+  (cytosol)
   Genes: ENTCL_RS17460

9. Glyoxylate Oxidase (GLXO1)
   glyoxylate + H2O + NAD+ -> 2 H+ + NADH + oxalate(2-)  (cytosol)
   Genes: ENTCL_RS03785 or ENTCL_RS13810

10. lacaldehyde reductase (S-propane-1,2-diol forming) (LCARS), EC 1.1.1.77
   H+ + (S)-lactaldehyde + NADH <-> (S)-propane-1,2-diol + NAD+  (cytosol)
   Genes: ENTCL_RS16240

11. Phosphoglycolate Phosphatase (PGLYCP), EC 3.1.3.18
   2-phosphonatoglycolate(3-) + H2O -> glycolate + phosphate  (cytosol)
   Genes: ENTCL_RS01750

12. tartrate dehydrogenase (TARTRDH), EC 1.1.1.93
   NAD+ + L-tartrate <-> H+ + NADH + Oxaloglycolate  (cytosol)
   Genes: ENTCL_RS13985 and ENTCL_RS13985

13. meso-Tartaric acid:NAD+ oxidoreductase (TARTRDH2), EC 1.1.1.93
   NAD+ + meso-Tartrate <-> H+ + NADH + Oxaloglycolate  (cytosol)
   Genes: ENTCL_RS13985 and ENTCL_RS13985

Genes: ENTCL_RS11695, ENTCL_RS11705, ENTCL_RS11710, ENTCL_RS11700, ENTCL_RS21910, ENTCL_RS21905, ENTCL_RS21920, ENTCL_RS21915, ENTCL_RS21900, ENTCL_RS11145, ENTCL_RS17450, ENTCL_RS03785, ENTCL_RS13810, 701347.4.4229_44.peg, ENTCL_RS17455, ENTCL_RS16240, ENTCL_RS01750, ENTCL_RS13985, ENTCL_RS17460